[NiFe] hydrogenase maturation in Yeosuana aromativorans

Class: Protein modification. Proteins placed by automatic annotation (unreviewed entries).

Member. Genes: GCM10007962_22780 (A0A8J3FI06)
  C-terminal L-cysteinyl-[HypE protein] + carbamoyl phosphate + ATP + H2O = C-terminal S-carboxamide-L-cysteinyl-[HypE protein] + AMP + phosphate + diphosphate + H(+) [RHEA:55636]
